UMP biosynthesis via de novo pathway in Aminicella lysinilytica

Class: Pyrimidine metabolism. Proteins placed by automatic annotation (unreviewed entries).

Sub-pathway: (S)-dihydroorotate from bicarbonate
Step 1 of 3: carbamoyl-phosphate synthase (glutamine-hydrolyzing) (EC 6.3.5.5); glutaminase (EC 3.5.1.2). Genes: carA (EV211_12228, A0A4R6PZU0)
  hydrogencarbonate + L-glutamine + 2 ATP + H2O = carbamoyl phosphate + L-glutamate + 2 ADP + phosphate + 2 H(+) [RHEA:18633]
  L-glutamine + H2O = L-glutamate + NH4(+) [RHEA:15889]
Step 1 of 3: carbamoyl-phosphate synthase (glutamine-hydrolyzing) (EC 6.3.5.5); carbamoyl-phosphate synthase (ammonia) (EC 6.3.4.16). Genes: carB (EV211_12229, A0A4V3CRD4)
  hydrogencarbonate + L-glutamine + 2 ATP + H2O = carbamoyl phosphate + L-glutamate + 2 ADP + phosphate + 2 H(+) [RHEA:18633]
  hydrogencarbonate + NH4(+) + 2 ATP = carbamoyl phosphate + 2 ADP + phosphate + 2 H(+) [RHEA:18029]
Step 2 of 3: aspartate carbamoyltransferase (EC 2.1.3.2). Genes: pyrB (EV211_13224, A0A4R6Q1A0)
  carbamoyl phosphate + L-aspartate = N-carbamoyl-L-aspartate + phosphate + H(+) [RHEA:20013]
Step 3 of 3: dihydroorotase (EC 3.5.2.3). Genes: pyrC (EV211_13219, A0A4R6PXM0)
  (S)-dihydroorotate + H2O = N-carbamoyl-L-aspartate + H(+) [RHEA:24296]

Sub-pathway: orotate from (S)-dihydroorotate (NAD(+) route)
Step 1 of 1: dihydroorotate dehydrogenase (NAD(+)) (EC 1.3.1.14). Genes: pyrD (EV211_13221, A0A4R6PZ86)
  (S)-dihydroorotate + NAD(+) = orotate + NADH + H(+) [RHEA:13513]
  (S)-dihydroorotate + A = orotate + AH2 [RHEA:18073]

Sub-pathway: UMP from orotate
Step 1 of 2: orotate phosphoribosyltransferase (EC 2.4.2.10). Genes: pyrE (EV211_13223, A0A4R6PXN7)
  orotidine 5'-phosphate + diphosphate = orotate + 5-phospho-alpha-D-ribose 1-diphosphate [RHEA:10380]
Step 2 of 2: orotidine-5'-phosphate decarboxylase (EC 4.1.1.23). Genes: pyrF (EV211_13222, A0A4R6PYA2)
  orotidine 5'-phosphate + H(+) = UMP + CO2 [RHEA:11596]

Not placed at a step:
Other members. Genes: pyrK (EV211_13220, A0A4R6PYJ0)
